# Aminoacyl-tRNA biosynthesis - Roseibium algicola
KEGG pathway lagg00970
Organism: Roseibium algicola (Prokaryotes > Bacteria > Alphaproteobacteria > Roseibium)
Derived from the reference map by orthology, which does not show that the pathway is active here.
Class: Genetic Information Processing > Translation

Reactions:
- L-Asparaginyl-tRNA(Asn) => L-Aspartyl-tRNA(Asn). L-Asparaginyl-tRNA(Asn) + L-Glutamate + Orthophosphate + ADP <=> L-Aspartyl-tRNA(Asn) + L-Glutamine + ATP + H2O (R04212, EC 6.3.5.6). Catalysed by aspartyl-tRNA(Asn)/glutamyl-tRNA(Gln) amidotransferase subunit A: B0E33_18810, B0E33_28510; aspartyl-tRNA(Asn)/glutamyl-tRNA(Gln) amidotransferase subunit B: gatB (B0E33_02790).
- Glutaminyl-tRNA => L-Glutamyl-tRNA(Gln). Glutaminyl-tRNA + L-Glutamate + Orthophosphate + ADP <=> L-Glutamyl-tRNA(Gln) + L-Glutamine + ATP + H2O (R03905, EC 6.3.5.7). Catalysed by aspartyl-tRNA(Asn)/glutamyl-tRNA(Gln) amidotransferase subunit A: B0E33_18810, B0E33_28510; aspartyl-tRNA(Asn)/glutamyl-tRNA(Gln) amidotransferase subunit B: gatB.
- L-Glutamate => L-Glutamyl-tRNA(Glu). tRNA(Glu) + L-Glutamate + ATP <=> L-Glutamyl-tRNA(Glu) + Diphosphate + AMP (R05578, EC 6.1.1.17). Catalysed by glutamyl-tRNA synthetase: B0E33_00935, B0E33_25740.

Other genes on the map:
- B0E33_08730: tRNA-Ala [K14218]
- B0E33_11520: tRNA-Ala [K14218]
- B0E33_15000: tRNA-Ala [K14218]
- B0E33_15485: tRNA-Ala [K14218]
- B0E33_07535: tRNA-Arg [K14219]
- B0E33_09745: tRNA-Arg [K14219]
- B0E33_13125: tRNA-Arg [K14219]
- B0E33_27495: tRNA-Arg [K14219]
- B0E33_27220: tRNA-Asn [K14220]
- B0E33_25470: tRNA-Asp [K14221]
- B0E33_25475: tRNA-Asp [K14221]
- B0E33_27160: tRNA-Cys [K14222]
- B0E33_03435: tRNA-Gln [K14223]
- B0E33_26735: tRNA-Gln [K14223]
- B0E33_16530: tRNA-Glu [K14224]
- B0E33_27550: tRNA-Glu [K14224]
- B0E33_05315: tRNA-Gly [K14225]
- B0E33_13935: tRNA-Gly [K14225]
- B0E33_24515: tRNA-Gly [K14225]
- B0E33_07140: tRNA-His [K14226]
- B0E33_11525: tRNA-Ile [K14227]
- B0E33_14995: tRNA-Ile [K14227]
- B0E33_15480: tRNA-Ile [K14227]
- B0E33_04605: tRNA-Leu [K14228]
- B0E33_13445: tRNA-Leu [K14228]
- B0E33_23985: tRNA-Leu [K14228]
- B0E33_24910: tRNA-Leu [K14228]
- B0E33_25420: tRNA-Leu [K14228]
- B0E33_21720: tRNA-Lys [K14229]
- B0E33_26105: tRNA-Lys [K14229]
- B0E33_11505: tRNA-Met [K14230]
- B0E33_15015: tRNA-Met [K14230]
- B0E33_15500: tRNA-Met [K14230]
- B0E33_19105: tRNA-Met [K14230]
- B0E33_20295: tRNA-Met [K14230]
- B0E33_04020: tRNA-Phe [K14231]
- B0E33_01265: tRNA-Pro [K14232]
- B0E33_03430: tRNA-Pro [K14232]
- B0E33_27520: tRNA-Pro [K14232]
- B0E33_02700: tRNA-Ser [K14233]
- B0E33_04740: tRNA-Ser [K14233]
- B0E33_08210: tRNA-Ser [K14233]
- B0E33_26405: tRNA-Ser [K14233]
- B0E33_04090: tRNA-Thr [K14234]
- B0E33_14545: tRNA-Thr [K14234]
- B0E33_20145: tRNA-Thr [K14234]
- B0E33_24485: tRNA-Thr [K14234]
- B0E33_24525: tRNA-Trp [K14235]
- B0E33_24510: tRNA-Tyr [K14236]
- B0E33_01020: tRNA-Val [K14237]
- B0E33_16085: tRNA-Val [K14237]
- B0E33_25460: tRNA-Val [K14237]
- gatA (B0E33_21595): aspartyl/glutamyl-tRNA amidotransferase subunit
- B0E33_21605: asparaginyl/glutamyl-tRNA amidotransferase subunit
